MapMan bin: RNA biosynthesis > transcriptional regulation > AP2/ERF  transcription factor superfamily > transcription factor (DREB)
Species: Davidia involucrata
Database: MapMan bin assignment (PLAZA 5.0)
Identifier: 15.5.7.2
Parent bin: RNA biosynthesis > transcriptional regulation > AP2/ERF  transcription factor superfamily

Genes assigned to this bin (46):
Dinv30457 Dinv21246 Dinv37539 Dinv28493 Dinv37693 Dinv39169 Dinv41655 Dinv42417 Dinv42418 Dinv30015 Dinv22065 Dinv44087 Dinv19835 Dinv43648 Dinv38839 Dinv37998 Dinv02465 Dinv35934 Dinv21657 Dinv09396 Dinv37694 Dinv16852 Dinv21753 Dinv27899 Dinv26847
Dinv39012 Dinv06236 Dinv12915 Dinv32600 Dinv14262 Dinv18078 Dinv09403 Dinv06578 Dinv12163 Dinv39284 Dinv34216 Dinv44756 Dinv21925 Dinv25530 Dinv35174 Dinv35400 Dinv29435 Dinv27236 Dinv21786 Dinv10581 Dinv05040
